Riboflavin/FAD biosynthesis in Halolamina sp. CBA1230

Genome GCF_002025255.2 (Euryarchaeota); 8 of 12 orthologous groups present.

- gch3, Archaeal GTP cyclohydrolase III (COG2429; EC 3.5.4.29): B4589_RS00910 (WP_079232489.1, 252 aa)
- ArfB, 2-amino-5-formylamino-6-ribosylaminopyrimidin-4-one 5'-monophosphate deformylase (COG1402; EC 3.5.1.102): B4589_RS02005 (WP_079232694.1, 263 aa), B4589_RS08060 (WP_079233786.1, 247 aa), B4589_RS12920 (WP_079234648.1, 243 aa), B4589_RS15810 (WP_079232161.1, 259 aa)
- RibD2, 5-amino-6-(5-phosphoribosylamino)uracil reductase (COG1985; EC 1.1.1.193): B4589_RS03750 (WP_079233015.1, 221 aa)
- RibB, 3,4-dihydroxy-2-butanone 4-phosphate synthase (COG0108; EC 4.1.99.12): B4589_RS10490 (WP_079234224.1, 226 aa)
- RibE, 6,7-dimethyl-8-ribityllumazine synthase (COG0054; EC 2.5.1.78): B4589_RS14390 (WP_079234916.1, 134 aa)
- RibC, Riboflavin synthase (COG0307; EC 2.5.1.9): B4589_RS13880 (WP_079234824.1, 198 aa)
- RifK, Archaeal riboflavin kinase (COG1339; EC 2.7.1.161): B4589_RS10495 (WP_079234225.1, 232 aa)
- RibL, FAD synthase (COG0615; EC 2.7.7.2): B4589_RS01890 (WP_079232673.1, 154 aa)
Not found in this genome: ribA (COG0807), RibD1 (COG0117), RibCA (COG1731), RibF1 (COG0196)
